Pentose phosphate pathway in Cohaesibacter celericrescens

Class: Carbohydrate degradation. Proteins placed by automatic annotation (unreviewed entries).

Sub-pathway: D-ribose 5-phosphate from D-ribulose 5-phosphate (non-oxidative stage)
Step 1 of 1: ribose-5-phosphate isomerase (EC 5.3.1.6). Genes: rpiA (C0081_11880, A0A2N5XQN9)
  aldehydo-D-ribose 5-phosphate = D-ribulose 5-phosphate [RHEA:14657]

Sub-pathway: D-glyceraldehyde 3-phosphate and beta-D-fructose 6-phosphate from D-ribose 5-phosphate and D-xylulose 5-phosphate (non-oxidative stage)
Step 2 of 3: transaldolase (EC 2.2.1.2). Genes: fsa (C0081_20125, A0A2N5XLS3), fsa (C0081_16120, A0A2N5XPH7), tal (C0081_14060, A0A2N5XPV4)
  D-sedoheptulose 7-phosphate + D-glyceraldehyde 3-phosphate = D-erythrose 4-phosphate + beta-D-fructose 6-phosphate [RHEA:17053]

Sub-pathway: D-ribulose 5-phosphate from D-glucose 6-phosphate (oxidative stage)
Step 3 of 3: phosphogluconate dehydrogenase (NADP(+)-dependent, decarboxylating) (EC 1.1.1.44). Genes: C0081_19775 (A0A2N5XLH0), C0081_20370 (A0A2N5XLQ0), C0081_03840 (A0A2N5XVR7)
  6-phospho-D-gluconate + NADP(+) = D-ribulose 5-phosphate + CO2 + NADPH [RHEA:10116]
